Nucleotide excision repair - Mesomycoplasma hyopneumoniae 232
KEGG pathway mhy03420
Organism: Mesomycoplasma hyopneumoniae 232 (Prokaryotes > Bacteria > Mycoplasmatota > Mesomycoplasma)
The steps and any description are KEGG's general ones. This genome's genes are matched to them by orthology.
Class: Genetic Information Processing > Replication and repair

Genes
* lig (mhp113): DNA ligase [K01972; EC 6.5.1.2]
* pcrA (mhp418): ATP-dependent DNA helicase [K03657; EC 5.6.2.4]
* uvrA (mhp288): excinuclease ABC subunit A [K03701]
* uvrB (mhp669): excinuclease ABC subunit B [K03702]
* uvrC (mhp070): excinuclease ABC subunit C [K03703]
